Pentose phosphate pathway - Mycolicibacillus parakoreensis
KEGG pathway mpak00030
Organism: Mycolicibacillus parakoreensis (Prokaryotes > Bacteria > Actinomycetota > Mycolicibacillus)
Derived from the reference map by orthology, which does not show that the pathway is active here.
Only part of this genome's gene assignments is listed here.
Class: Metabolism > Carbohydrate metabolism

Pentose phosphate pathway, oxidative phase, glucose-6P => ribulose-5P (module M00006, complete in this genome):
Step 1: beta-D-Glucose 6-phosphate => D-Glucono-1,5-lactone 6-phosphate. beta-D-Glucose 6-phosphate + NADP+ <=> D-Glucono-1,5-lactone 6-phosphate + NADPH + H+ (R02736, EC 1.1.1.363, 1.1.1.49). Catalysed by glucose-6-phosphate 1-dehydrogenase: MIU77_04520, zwf (MIU77_09595). Alternatively: beta-D-Glucose 6-phosphate + NAD+ <=> D-Glucono-1,5-lactone 6-phosphate + NADH + H+ (R10907, EC 1.1.1.363). Catalysed by glucose-6-phosphate 1-dehydrogenase: MIU77_04520, zwf.
Step 2: D-Glucono-1,5-lactone 6-phosphate => 6-Phospho-D-gluconate. D-Glucono-1,5-lactone 6-phosphate + H2O <=> 6-Phospho-D-gluconate (R02035, EC 3.1.1.31). Catalysed by 6-phosphogluconolactonase: pgl (MIU77_09605).
Step 3: 6-Phospho-D-gluconate => D-Ribulose 5-phosphate. 6-Phospho-D-gluconate + NADP+ <=> D-Ribulose 5-phosphate + CO2 + NADPH + H+ (R01528, EC 1.1.1.44). Catalysed by 6-phosphogluconate dehydrogenase: gnd (MIU77_04515), gndA (MIU77_08380). Alternatively: 6-Phospho-D-gluconate + NAD+ <=> D-Ribulose 5-phosphate + CO2 + NADH + H+ (R10221, EC 1.1.1.343). Catalysed by 6-phosphogluconate dehydrogenase: gnd, gndA.

Pentose phosphate pathway, non-oxidative phase, fructose-6P => ribose-5P (module M00007, complete in this genome):
Step 1: D-Fructose 6-phosphate + D-Glyceraldehyde 3-phosphate <=> D-Erythrose 4-phosphate + D-Xylulose 5-phosphate (R01067, EC 2.2.1.1). Catalysed by transketolase: tkt (MIU77_09585).
Step 2: D-Erythrose 4-phosphate + D-Fructose 6-phosphate <=> Sedoheptulose 7-phosphate + D-Glyceraldehyde 3-phosphate. Sedoheptulose 7-phosphate + D-Glyceraldehyde 3-phosphate <=> D-Erythrose 4-phosphate + D-Fructose 6-phosphate (R08575, EC 2.2.1.2). Catalysed by transaldolase: tal (MIU77_09590).
Step 3: Sedoheptulose 7-phosphate + D-Glyceraldehyde 3-phosphate <=> D-Ribose 5-phosphate + D-Xylulose 5-phosphate (R01641, EC 2.2.1.1). Catalysed by transketolase: tkt.
Step 4: D-Xylulose 5-phosphate <=> D-Ribulose 5-phosphate. D-Ribulose 5-phosphate <=> D-Xylulose 5-phosphate (R01529, EC 5.1.3.1). Catalysed by ribulose-phosphate 3-epimerase: rpe (MIU77_09695).
Step 5: D-Ribulose 5-phosphate <=> D-Ribose 5-phosphate. Reaction R01056.

Pentose phosphate pathway (Pentose phosphate cycle) (module M00004, partly present):
Step 1: beta-D-Glucose 6-phosphate => D-Glucono-1,5-lactone 6-phosphate. Reaction R02736 (MIU77_04520, zwf), as in step 1 of module M00006. Alternatively: Reaction R10907 (MIU77_04520, zwf), as in step 1 of module M00006.
Step 2: D-Glucono-1,5-lactone 6-phosphate => 6-Phospho-D-gluconate. Reaction R02035 (pgl), as in step 2 of module M00006.
Step 3: 6-Phospho-D-gluconate => D-Ribulose 5-phosphate. Reaction R01528 (gnd, gndA), as in step 3 of module M00006. Alternatively: Reaction R10221 (gnd, gndA), as in step 3 of module M00006.
Step 4: D-Ribulose 5-phosphate <=> D-Xylulose 5-phosphate. Reaction R01529 (rpe), as in step 4 of module M00007.
Step 5: From the product of step 3: D-Ribulose 5-phosphate <=> D-Ribose 5-phosphate. Reaction R01056.
Step 6: D-Ribose 5-phosphate + D-Xylulose 5-phosphate <=> Sedoheptulose 7-phosphate + D-Glyceraldehyde 3-phosphate. Reaction R01641 (tkt), as in step 3 of module M00007.
Step 7: Sedoheptulose 7-phosphate + D-Glyceraldehyde 3-phosphate <=> D-Erythrose 4-phosphate + D-Fructose 6-phosphate. Reaction R08575 (tal), as in step 2 of module M00007.
Step 8: D-Erythrose 4-phosphate + D-Xylulose 5-phosphate <=> D-Fructose 6-phosphate + D-Glyceraldehyde 3-phosphate. Reaction R01067 (tkt), as in step 1 of module M00007.
Step 9: D-Fructose 6-phosphate <=> alpha-D-Glucose 6-phosphate. alpha-D-Glucose 6-phosphate <=> D-Fructose 6-phosphate (R13199, EC 5.3.1.9). Catalysed by glucose-6-phosphate isomerase: pgi (MIU77_03575).
Step 10: alpha-D-Glucose 6-phosphate <=> beta-D-Glucose 6-phosphate (R02739, EC 5.3.1.9). Catalysed by glucose-6-phosphate isomerase: pgi.

Formaldehyde assimilation, ribulose monophosphate pathway (module M00345, partly present):
Step 1: D-Ribulose 5-phosphate + Formaldehyde <=> D-arabino-Hex-3-ulose 6-phosphate. Reaction R05338.
Step 2: D-arabino-Hex-3-ulose 6-phosphate <=> D-Fructose 6-phosphate. Reaction R05339.
Step 3: D-Fructose 6-phosphate => D-Fructose 1,6-bisphosphate. ATP + D-Fructose 6-phosphate <=> ADP + D-Fructose 1,6-bisphosphate (R00756, EC 2.7.1.11). Catalysed by ATP-dependent phosphofructokinase / diphosphate-dependent phosphofructokinase: MIU77_12850.
Step 4: D-Fructose 1,6-bisphosphate <=> D-Glyceraldehyde 3-phosphate. D-Fructose 1,6-bisphosphate <=> Glycerone phosphate + D-Glyceraldehyde 3-phosphate (R01068, EC 4.1.2.13). Catalysed by fructose-bisphosphate aldolase, class II: fbaA (MIU77_16960).

Further reactions:
D-Xylulose 5-phosphate => D-Glyceraldehyde 3-phosphate. D-Xylulose 5-phosphate + Orthophosphate <=> Acetyl phosphate + D-Glyceraldehyde 3-phosphate + H2O (R01621, EC 4.1.2.9). Catalysed by xylulose-5-phosphate/fructose-6-phosphate phosphoketolase: MIU77_08290.
D-Fructose 6-phosphate <=> D-Fructose 1,6-bisphosphate. Diphosphate + D-Fructose 6-phosphate <=> Orthophosphate + D-Fructose 1,6-bisphosphate (R00764, EC 2.7.1.90). Catalysed by ATP-dependent phosphofructokinase / diphosphate-dependent phosphofructokinase: MIU77_12850.
D-Fructose 1,6-bisphosphate => D-Fructose 6-phosphate. D-Fructose 1,6-bisphosphate + H2O <=> D-Fructose 6-phosphate + Orthophosphate (R00762, EC 3.1.3.11). Catalysed by fructose-1,6-bisphosphatase II: glpX (MIU77_04195).
alpha-D-Glucose 6-phosphate <=> beta-D-Fructose 6-phosphate (R02740, EC 5.3.1.9). Catalysed by glucose-6-phosphate isomerase: pgi.
D-Ribose <=> D-Ribose 5-phosphate. ATP + D-Ribose <=> ADP + D-Ribose 5-phosphate (R01051, EC 2.7.1.15). Catalysed by ribokinase: MIU77_05960.
alpha-D-Ribose 1-phosphate <=> D-Ribose 5-phosphate (R01057, EC 5.4.2.2). Catalysed by phosphoglucomutase: pgm (MIU77_13150).
2-Deoxy-D-ribose 5-phosphate <=> D-Glyceraldehyde 3-phosphate. 2-Deoxy-D-ribose 5-phosphate <=> D-Glyceraldehyde 3-phosphate + Acetaldehyde (R01066, EC 4.1.2.4). Catalysed by deoxyribose-phosphate aldolase: deoC (MIU77_16190).
Deoxyribose <=> 2-Deoxy-D-ribose 5-phosphate. 2-Deoxy-D-ribose 5-phosphate + ADP <=> Deoxyribose + ATP (R02750, EC 2.7.1.15). Catalysed by ribokinase: MIU77_05960.

Modules complete in this genome:
Pentose phosphate pathway, oxidative phase, glucose-6P => ribulose-5P (M00006)
Pentose phosphate pathway, non-oxidative phase, fructose-6P => ribose-5P (M00007)
